# Protein biosynthesis > organelle machinery > mitochondrial ribosome > small ribosomal subunit proteome > component mtRPS15

Organism: Tripterygium wilfordii
Source: MapMan bin assignment (PLAZA 5.0)

Genes assigned to this bin (1):
- TWI12G0163

Identifier: 17.7.1.2.13
Parent bin: Protein biosynthesis > organelle machinery > mitochondrial ribosome > small ribosomal subunit proteome
